Organism: Secale cereale
Source: MapMan bin assignment (PLAZA 5.0)

Electron supply (11):
GWHGASIY003983, GWHGASIY032353, GWHGASIY028397, GWHGASIY042829, GWHGASIY033178, GWHGASIY028383, GWHGASIY040942, GWHGASIY016352, GWHGASIY002256, GWHGASIY025414, GWHGASIY035653

Delta-9 stearoyl-ACP desaturase (20):
GWHGASIY006005, GWHGASIY006007, GWHGASIY006057, GWHGASIY006059, GWHGASIY006060, GWHGASIY006061, GWHGASIY006062, GWHGASIY006063, GWHGASIY006064, GWHGASIY008612, GWHGASIY016334, GWHGASIY017089, GWHGASIY017185, GWHGASIY017266, GWHGASIY020816, GWHGASIY025267, GWHGASIY026471, GWHGASIY026472, GWHGASIY034105, GWHGASIY034106

Delta-12/delta-15 desaturase (8):
GWHGASIY006142, GWHGASIY006488, GWHGASIY007529, GWHGASIY008180, GWHGASIY019469, GWHGASIY032578, GWHGASIY032579, GWHGASIY032722

Trans-delta-3-hexadecenoic phosphatidylglycerol desaturase (1):
GWHGASIY031112

MapMan bin: Lipid metabolism > fatty acid biosynthesis > fatty acid desaturation
Identifier: 5.1.7
Parent bin: Lipid metabolism > fatty acid biosynthesis
Child terms with annotated genes: Lipid metabolism > fatty acid biosynthesis > fatty acid desaturation > electron supply (11); Lipid metabolism > fatty acid biosynthesis > fatty acid desaturation > delta-9 stearoyl-ACP desaturase (20); Lipid metabolism > fatty acid biosynthesis > fatty acid desaturation > delta-12/delta-15 fatty acid desaturase (FAD2/3/6-8) (8); Lipid metabolism > fatty acid biosynthesis > fatty acid desaturation > trans-delta-3-hexadecenoic acid phosphatidylglycerol desaturase (FAD4) (1)
